Organism: Phyllobacterium trifolii. Proteins placed by automatic annotation (unreviewed entries).

Member: UDP-glucose 4-epimerase (EC 5.1.3.2). Genes: FHS21_002220 (A0A839U420), FHS21_004381 (A0A839UA25)
  UDP-alpha-D-glucose = UDP-alpha-D-galactose [RHEA:22168]

Pathway: galactose metabolism (carbohydrate metabolism) in Phyllobacterium trifolii.
